NAD(+) biosynthesis in Streptomyces antnestii

Class: Cofactor biosynthesis. Proteins placed by automatic annotation (unreviewed entries).

Sub-pathway: iminoaspartate from L-aspartate (dehydrogenase route)
Step 1 of 1: aspartate dehydrogenase (EC 1.4.1.21). Genes: nadX (EOT10_13325, A0A437PSL8)
  L-aspartate + NADP(+) + H2O = oxaloacetate + NH4(+) + NADPH + H(+) [RHEA:11784]
  L-aspartate + NAD(+) + H2O = oxaloacetate + NH4(+) + NADH + H(+) [RHEA:11788]

Sub-pathway: iminoaspartate from L-aspartate (oxidase route)
Step 1 of 1: L-aspartate oxidase (EC 1.4.3.16). Genes: EOT10_35935 (A0A3S2VN98)
  L-aspartate + O2 = iminosuccinate + H2O2 [RHEA:25876]

Sub-pathway: nicotinate D-ribonucleotide from nicotinate
Step 1 of 1: nicotinate phosphoribosyltransferase (EC 6.3.4.21). Genes: EOT10_15685 (A0A437PQ48)
  5-phospho-alpha-D-ribose 1-diphosphate + nicotinate + ATP + H2O = nicotinate beta-D-ribonucleotide + ADP + phosphate + diphosphate [RHEA:36163]

Sub-pathway: quinolinate from L-kynurenine
Step 2 of 3: kynureninase (EC 3.7.1.3). Genes: kynU (EOT10_09945, A0A3S2Z290)
  L-kynurenine + H2O = anthranilate + L-alanine + H(+) [RHEA:16813]
  3-hydroxy-L-kynurenine + H2O = 3-hydroxyanthranilate + L-alanine + H(+) [RHEA:25143]

Sub-pathway: quinolinate from iminoaspartate
Step 1 of 1: quinolinate synthase (EC 2.5.1.72). Genes: nadA (EOT10_12135, A0A3S2VJ21)
  iminosuccinate + dihydroxyacetone phosphate = quinolinate + phosphate + 2 H2O + H(+) [RHEA:25888]

Sub-pathway: nicotinate D-ribonucleotide from quinolinate
Step 1 of 1: nicotinate-nucleotide diphosphorylase (carboxylating) (EC 2.4.2.19). Genes: EOT10_35940 (A0A3S2XK51)
  nicotinate beta-D-ribonucleotide + CO2 + diphosphate = quinolinate + 5-phospho-alpha-D-ribose 1-diphosphate + 2 H(+) [RHEA:12733]

Sub-pathway: deamido-NAD(+) from nicotinate D-ribonucleotide
Step 1 of 1: nicotinate-nucleotide adenylyltransferase (EC 2.7.7.18). Genes: nadD (EOT10_30025, A0A3S2VBP0)
  nicotinate beta-D-ribonucleotide + ATP + H(+) = deamido-NAD(+) + diphosphate [RHEA:22860]

Sub-pathway: NAD(+) from deamido-NAD(+) (L-Gln route)
Step 1 of 1: NAD(+) synthase (glutamine-hydrolyzing) (EC 6.3.5.1). Genes: nadE (EOT10_11685, A0A437PVG6)
  deamido-NAD(+) + L-glutamine + ATP + H2O = L-glutamate + AMP + diphosphate + NAD(+) + H(+) [RHEA:24384]

Sub-pathway: NAD(+) from deamido-NAD(+) (ammonia route)
Step 1 of 1: NAD(+) synthase (EC 6.3.1.5). Genes: nadE (EOT10_06825, A0A437Q0D5)
  deamido-NAD(+) + NH4(+) + ATP = AMP + diphosphate + NAD(+) + H(+) [RHEA:21188]
